Organism: Cardamine hirsuta
Source: MapMan bin assignment (PLAZA 5.0)

Genes assigned to this bin (3):
- CARHR046710
- CARHR231140
- CARHR272970

MapMan bin: Protein translocation > mitochondrion > outer mitochondrion membrane TOM translocation system > component Tom7
Identifier: 23.2.1.3
Parent bin: Protein translocation > mitochondrion > outer mitochondrion membrane TOM translocation system
